Organism: Amycolatopsis sulphurea. Proteins placed by automatic annotation (unreviewed entries).

Sub-pathway: sn-glycerol 3-phosphate from glycerol
Step 1 of 1: glycerol kinase (EC 2.7.1.30). Genes: glpK (ATK36_2474, A0A2A9F9J7)
  glycerol + ATP = sn-glycerol 3-phosphate + ADP + H(+) [RHEA:21644]

Pathway: glycerol degradation via glycerol kinase pathway (polyol metabolism) in Amycolatopsis sulphurea.
